Carbohydrate-active enzymes of one genome, by CAZy family (locus or protein name [GenBank protein]).
Glycoside Hydrolases (GH) in 13 proteins; GlycosylTransferases (GT) in 52 proteins; Carbohydrate Esterases (CE) in 1 proteins; Auxiliary Activitys (AA) in 1 proteins; Carbohydrate-Binding Modules (CBM) in 1 proteins

GH18 (1): LPMP_160760 (Chi-1) [AIN96950.1]
GH31 (2): LPMP_180090 [AIN97190.1]; LPMP_354210 [AIO02554.1]
GH32 (6): LPMP_340580 [AIO01685.1]; LPMP_040280 [AIN95355.2]; LPMP_272370 [AIN99616.1]; LPMP_231040 [AIN98554.1]; LPMP_0420170 [XUY37433.1]; LPMP_2320020 [XUY36888.1]
GH63 (1): LPMP_282330 [AIN99866.1]
GH65 (2): LPMP_355360 [AIO02666.1]; LPMP_201920 [AIN97686.1]
GH85 (1): LPMP_332380 [AIO01529.1]
GT1 (1): LPMP_140460 [AIN96627.1]
GT1+GT1 (1): LPMP_300550 [AIO00290.1]
GT2 (1): LPMP_350210 (DpmS) [AIO02161.1]
GT4 (5): LPMP_160910 [AIN96965.1]; LPMP_331760 [AIO01468.1]; LPMP_202100 [AIN97704.1]; LPMP_311750 [AIO00766.1]; LPMP_345080 (Alg11) [AIO02127.1]
GT11 (1): LPMP_010100 [AIN95111.1]
GT22 (2): LPMP_351230 (Gpi10) [AIO02260.2]; LPMP_3520120 (Gpi10) [XUY36844.1]
GT24 (1): LPMP_292140 [AIO00161.1]
GT25 (2): LPMP_353530 [AIO02490.1]; LPMP_130820 [AIN96511.1]
GT33 (1): LPMP_180900 [AIN97271.1]
GT40 (5): LPMP_330350 (Lpg1R) (fragment) [AIO01328.1]; LPMP_250020 (Lpg1) [AIN98867.1]; LPMP_200510 [AIN97543.1]; LPMP_260530 (Lpg1L) [AIN99167.1]; LPMP_324120 (Lpg1G) [AIO01293.1]
GT50 (1): LPMP_301980 (Gpi14) [AIO00421.1]
GT58 (1): LPMP_352120 (Alg3) (probable fragment) [AIO02349.1]
GT60 (2): LPMP_170990 [AIN97137.1]; LPMP_020160 [AIN95196.1]
GT66 (5): LPMP_341040 (fragment) [AIO01728.2]; LPMP_341041 (fragment) [AIO01729.2]; LPMP_3420070 (fragment) [XUY36768.1]; LPMP_3420050 (fragment) [XUY36766.1]; LPMP_3420060 [XUY36767.1]
GT67 (13): LPMP_020150 [AIN95195.1]; LPMP_020140 [AIN95194.1]; LPMP_071260 (fragment) [AIN95810.1]; LPMP_0120020 [XUY37387.1]; LPMP_0220070 [XUY37392.1]; LPMP_0220080 [XUY37393.1]; LPMP_3420010 [XUY36760.1]; LPMP_0220060 [XUY37391.1]; LPMP_3220010 (ScG) [XUY36701.1]; LPMP_0220050 [XUY37390.1]; LPMP_0220040 [XUY37389.1]; LPMP_1520010 (Scg1) [XUY37005.1]; LPMP_020120 [AIN95192.2]
GT76 (2): LPMP_180960 (Gpi18) [AIN97277.2]; LPMP_1820080 (Gpi18) [XUY37119.1]
GT108 (7): LPMP_101220 [AIN96191.1]; LPMP_101180 [AIN96187.1]; LPMP_101210 [AIN96190.1]; LPMP_101230 [AIN96192.1]; LPMP_101200 [AIN96189.1]; LPMP_101190 [AIN96188.1]; LPMP_1020500 [XUY37384.1]
GTnc (1): LPMP_070950 [AIN95780.1]
CE9 (1): LPMP_350030 [AIO02144.1]
AA3 (1): LPMP_353300 [AIO02467.1]
CBM48 (1): LPMP_230530 [AIN98504.1]

This is Leishmania panamensis MHOM/PA/94/PSC-1.